Vitamins and Cofactor Biosynthesis in Alloscardovia macacae UMA81212
Subsystem of EMBL GEMs Alloscardovia macacae UMA81212, a genome-scale metabolic model of Alloscardovia macacae UMA81212. It holds 3 reactions and 1 gene.
The model file names no subsystems; reactions are grouped by the subsystem or pathway that their identifiers have in BiGG, VMH, KEGG or MetaCyc, so a group may be only a fragment of its pathway.

- 4-Amino-5-hydroxymethyl-2-methylpyrimidine + CTP → 4-Amino-2-methyl-5-phosphomethylpyrimidine + CDP + H+ in the cytosol. Hydroxymethylpyrimidine kinase (CTP), encoded by WP_086105884.1.
- 4-Amino-5-hydroxymethyl-2-methylpyrimidine + UTP → 4-Amino-2-methyl-5-phosphomethylpyrimidine + H+ + UDP in the cytosol. Hydroxymethylpyrimidine kinase (UTP), encoded by WP_086105884.1.
- 4-Amino-5-hydroxymethyl-2-methylpyrimidine + GTP → 4-Amino-2-methyl-5-phosphomethylpyrimidine + GDP + H+ in the cytosol. Hydroxymethylpyrimidine kinase (GTP), encoded by WP_086105884.1.